7-cyano-7-deazaguanine biosynthesis in Flavobacterium croceum DSM 17960

Class: Purine metabolism. Proteins placed by automatic annotation (unreviewed entries).

Member: 6-carboxytetrahydropterin synthase (EC 4.1.2.50). Genes: Q361_10561 (A0A2S4N912), Q361_101125 (A0A2S4NBD9)
  7,8-dihydroneopterin 3'-triphosphate + H2O = 6-carboxy-5,6,7,8-tetrahydropterin + triphosphate + acetaldehyde + 2 H(+) [RHEA:27966]
Member: 7-carboxy-7-deazaguanine synthase (EC 4.3.99.3). Genes: queE (Q361_12010, A0A2S4N553)
  6-carboxy-5,6,7,8-tetrahydropterin + H(+) = 7-carboxy-7-carbaguanine + NH4(+) [RHEA:27974]
